Nucleotide Salvage Pathway in Desulfovibrio mexicanus DSM 13116
Subsystem of EMBL GEMs Desulfovibrio mexicanus DSM 13116, a genome-scale metabolic model of Desulfovibrio mexicanus DSM 13116. It holds 90 reactions and 54 genes.
The model file names no subsystems; reactions are grouped by the subsystem or pathway that their identifiers have in BiGG, VMH, KEGG or MetaCyc, so a group may be only a fragment of its pathway.

1. Adenylate kinase (ADK1), EC 2.7.4.3
   AMP + ATP ⇌ 2 ADP  (cytosol)
   Genes: WP_089275546.1

2. Adentylate kinase (GTP) (ADK3), EC 2.7.4.4
   AMP + GTP ⇌ ADP + GDP  (cytosol)
   Genes: WP_089275546.1

3. Adenylate cyclase (ADNCYC), EC 4.6.1.1
   ATP → CAMP + Diphosphate  (cytosol)
   Genes: WP_089271279.1 or WP_089274601.1

4. 3',5'-cyclic-nucleotide phosphodiesterase (PDE1), EC 3.1.4.53
   CAMP + H2O → AMP + H+  (cytosol)
   Genes: WP_089274619.1

5. ADPribose diphosphatase (ADPRDP), EC 3.6.1.13
   ADPribose + H2O → AMP + 2 H+ + Alpha-D-Ribose 5-phosphate  (cytosol)
   Genes: WP_089272231.1 or WP_089274322.1

6. Ap4A synthetase (AP4AS), EC 2.7.7
   2 ATP + H+ → P1,P4-Bis(5'-adenosyl) tetraphosphate + Diphosphate  (cytosol)
   Genes: WP_089275630.1

7. Ap4A hydrolase (AP4AH), EC 3.6.1.41
   P1,P4-Bis(5'-adenosyl) tetraphosphate + H2O → 2 ADP + 2 H+  (cytosol)
   Genes: WP_089275443.1

8. ATP amine hydrolysis (spontaneous) (ATPHs), EC 3.5.4.18
   ATP + H+ + H2O → ITP + Ammonium  (cytosol)
   Genes: none (spontaneous)

9. Adentylate kinase (ITP) (ADK4)
   AMP + ITP ⇌ ADP + IDP  (cytosol)
   Genes: WP_089275546.1

10. Nucleoside-triphosphatase (ITP) (NTP10), EC 3.6.1.5
   H2O + ITP → H+ + IDP + Phosphate  (cytosol)
   Genes: WP_089271211.1

11. Nucleoside triphosphate pyrophosphorylase (itp) (NTPP9), EC 3.6.1.8
   H2O + ITP → H+ + IMP + Diphosphate  (cytosol)
   Genes: WP_089271903.1

12. 5'-nucleotidase (IMP) (NTD11), EC 3.1.3.5
   H2O + IMP → Inosine + Phosphate  (cytosol)
   Genes: WP_089273171.1

13. Purine-nucleoside phosphorylase (Inosine) (PUNP5), EC 2.4.2.15
   Inosine + Phosphate ⇌ Hypoxanthine + Alpha-D-Ribose 1-phosphate  (cytosol)
   Genes: WP_089271326.1

14. Hypoxanthine dehydrogenase (HXAND), EC 1.17.1.4
   H2O + Hypoxanthine + NAD+ → H+ + NADH + Xanthine  (cytosol)
   Genes: WP_089272128.1 or WP_089272500.1

15. Purine-nucleoside phosphorylase (Xanthosine) (PUNP7), EC 2.4.2.1
   Phosphate + Xanthosine ⇌ Alpha-D-Ribose 1-phosphate + Xanthine  (cytosol)
   Genes: WP_089271326.1

16. Purine-nucleoside phosphorylase (Adenosine) (PUNP1), EC 2.4.2.1
   Adenosine + Phosphate ⇌ Adenine + Alpha-D-Ribose 1-phosphate  (cytosol)
   Genes: WP_089271326.1

17. Adenine phosphoribosyltransferase (ADPT), EC 2.4.2.8
   Adenine + 5-Phospho-alpha-D-ribose 1-diphosphate → AMP + Diphosphate  (cytosol)
   Genes: WP_089275462.1 or WP_089275517.1

18. Purine-nucleoside phosphorylase (Deoxyadenosine) (PUNP2), EC 2.4.2.1
   Deoxyadenosine + Phosphate ⇌ 2-Deoxy-D-ribose 1-phosphate + Adenine  (cytosol)
   Genes: WP_089271326.1

19. Deoxyuridine phosphorylase (DURIPP), EC 2.4.2.4
   Deoxyuridine + Phosphate ⇌ 2-Deoxy-D-ribose 1-phosphate + Uracil  (cytosol)
   Genes: WP_089271326.1

20. Purine-nucleoside phosphorylase (Deoxyguanosine) (PUNP4), EC 2.4.2.4
   Deoxyguanosine + Phosphate ⇌ 2-Deoxy-D-ribose 1-phosphate + Guanine  (cytosol)
   Genes: WP_089271326.1

21. Purine-nucleoside phosphorylase (Deoxyinosine) (PUNP6), EC 2.4.2.4
   Deoxyinosine + Phosphate ⇌ 2-Deoxy-D-ribose 1-phosphate + Hypoxanthine  (cytosol)
   Genes: WP_089271326.1

22. Thymidine phosphorylase (TMDPP), EC 2.4.2.4
   Phosphate + Thymidine ⇌ 2-Deoxy-D-ribose 1-phosphate + Thymine  (cytosol)

23. Hypoxanthine phosphoribosyltransferase (Hypoxanthine) (HXPRT), EC 2.4.2.8
   Hypoxanthine + 5-Phospho-alpha-D-ribose 1-diphosphate → IMP + Diphosphate  (cytosol)
   Genes: WP_089274561.1 or WP_089275462.1

24. Guanine deaminase (GUAD), EC 3.5.4.3
   Guanine + H+ + H2O → Ammonium + Xanthine  (cytosol)
   Genes: WP_089275478.1

25. Xanthine dehydrogenase (XAND), EC 1.17.1.4
   H2O + NAD+ + Xanthine → H+ + NADH + Urate  (cytosol)
   Genes: WP_089272128.1 or WP_089272500.1

26. Xanthine phosphoribosyltransferase (XPPT), EC 2.4.2.8
   5-Phospho-alpha-D-ribose 1-diphosphate + Xanthine → Diphosphate + Xanthosine 5'-phosphate  (cytosol)
   Genes: WP_089274561.1 or WP_089275462.1

27. 5'-nucleotidase (XMP) (NTD10), EC 3.1.3.5
   H2O + Xanthosine 5'-phosphate → Phosphate + Xanthosine  (cytosol)
   Genes: WP_089273171.1 or WP_089273810.1

28. Guanine phosphoribosyltransferase (GUAPRT), EC 2.4.2.8
   Guanine + 5-Phospho-alpha-D-ribose 1-diphosphate → GMP + Diphosphate  (cytosol)
   Genes: WP_089274561.1 or WP_089275462.1 or WP_089275517.1

29. Guanylate kinase (GMP:ATP) (GK1), EC 2.7.4.8
   ATP + GMP ⇌ ADP + GDP  (cytosol)
   Genes: WP_089272993.1

30. 5'-nucleotidase (GMP) (NTD9), EC 3.1.3.5
   GMP + H2O → Guanosine + Phosphate  (cytosol)
   Genes: WP_089273171.1 or WP_089273810.1

31. Purine-nucleoside phosphorylase (Guanosine) (PUNP3), EC 2.4.2.15
   Guanosine + Phosphate ⇌ Guanine + Alpha-D-Ribose 1-phosphate  (cytosol)
   Genes: WP_089271326.1

32. Uracil phosphoribosyltransferase (UPPRT), EC 2.4.2.9
   5-Phospho-alpha-D-ribose 1-diphosphate + Uracil → Diphosphate + UMP  (cytosol)
   Genes: WP_089272524.1 or WP_089272588.1

33. 5'-nucleotidase (UMP) (NTD2), EC 3.1.3.5
   H2O + UMP → Phosphate + Uridine  (cytosol)
   Genes: WP_089273171.1 or WP_089273810.1

34. UMP kinase (UMPK), EC 2.7.4.4
   ATP + UMP ⇌ ADP + UDP  (cytosol)
   Genes: WP_089271879.1 or WP_089272098.1

35. Cytosine deaminase (CSND), EC 3.5.4.1
   Cytosine + H+ + H2O → Ammonium + Uracil  (cytosol)
   Genes: WP_089272213.1 or WP_089273192.1

36. Cytidylate kinase (CMP) (CYTK1), EC 2.7.4.25
   ATP + CMP ⇌ ADP + CDP  (cytosol)
   Genes: WP_089271879.1

37. Nucleoside-diphosphate kinase (ATP:CDP) (NDPK3), EC 2.7.4.6
   ATP + CDP ⇌ ADP + CTP  (cytosol)
   Genes: WP_089275527.1 or WP_089275546.1

38. Nucleoside-triphosphatase (CTP) (NTP5), EC 3.6.1.5
   CTP + H2O → CDP + H+ + Phosphate  (cytosol)
   Genes: WP_089271211.1

39. Pyruvate kinase(4) (PYK4), EC 2.7.1.40
   CDP + H+ + Phosphoenolpyruvate → CTP + Pyruvate  (cytosol)
   Genes: WP_089272440.1

40. Nucleoside triphosphate pyrophosphorylase (ctp) (NTPP4), EC 3.6.1.8
   CTP + H2O → CMP + H+ + Diphosphate  (cytosol)
   Genes: WP_089272697.1 or WP_089274833.1

41. Ribonucleoside triphosphate reductase  CTP (RNTR3), EC 1.17.4.2
   CTP + Reduced thioredoxin → DCTP + H2O + Oxidized thioredoxin  (cytosol)
   Genes: WP_089271849.1

42. Nucleoside-diphosphate kinase (ATP:dCDP) (NDPK7), EC 2.7.4.6
   ATP + DCDP ⇌ ADP + DCTP  (cytosol)
   Genes: WP_089275527.1 or WP_089275546.1

43. Nucleoside triphosphate pyrophosphorylase (dctp) (NTPP3), EC 3.6.1.65
   DCTP + H2O → DCMP + H+ + Diphosphate  (cytosol)
   Genes: WP_089272697.1 or WP_089274833.1

44. Cytidylate kinase (dCMP) (CYTK2), EC 2.7.4.25
   ATP + DCMP ⇌ ADP + DCDP  (cytosol)
   Genes: WP_089271879.1

45. 5'-nucleotidase (dCMP) (NTD3), EC 3.1.3.89
   DCMP + H2O → Deoxycytidine + Phosphate  (cytosol)
   Genes: WP_089273171.1 or WP_089273810.1

46. Ribonucleoside-diphosphate reductase (CDP) (RNDR3), EC 1.17.4.1
   CDP + Reduced thioredoxin → DCDP + H2O + Oxidized thioredoxin  (cytosol)
   Genes: WP_089271035.1 or WP_089275104.1 or WP_089275357.1

47. Diguanylate cyclase (DGUNC)
   2 GTP → 2 Diphosphate + Cyclic diguanosine monophosphate  (cytosol)
   Genes: WP_089271237.1 or WP_089271869.1 or WP_089272038.1 or WP_089272261.1 or WP_089272592.1 or WP_089273194.1 or WP_089273268.1 or WP_089273588.1 or WP_089273952.1 or WP_089274010.1 or WP_089274302.1 or WP_089274742.1 or WP_089274935.1

48. GTP diphosphohydrolase (GTPH1), EC 3.6.1.5
   GTP + 2 H2O → GMP + 2 H+ + 2 Phosphate  (cytosol)
   Genes: WP_089274464.1

49. GTP amine hydrolysis (spontaneous) (GTPHs)
   GTP + H+ + H2O → Ammonium + XTP  (cytosol)
   Genes: none (spontaneous)

50. Nucleoside triphosphate pyrophosphorylase (xtp) (NTPP11), EC 3.6.1.66
   H2O + XTP → H+ + Diphosphate + Xanthosine 5'-phosphate  (cytosol)
   Genes: WP_089271903.1

51. Linear diguanylate phosphodiesterase (LDGUNPD)
   H2O + 5-Phosphoguanylyl(3->5)guanosine → 2 GMP + H+  (cytosol)

52. Nucleoside-diphosphate kinase (ATP:GDP) (NDPK1), EC 2.7.4.6
   ATP + GDP ⇌ ADP + GTP  (cytosol)
   Genes: WP_089275527.1 or WP_089275546.1

53. Nucleoside-diphosphate kinase (ATP:UDP) (NDPK2), EC 2.7.4.6
   ATP + UDP ⇌ ADP + UTP  (cytosol)
   Genes: WP_089275527.1 or WP_089275546.1

54. Nucleoside triphosphate pyrophosphorylase (utp) (NTPP8), EC 3.6.1.8
   H2O + UTP → H+ + Diphosphate + UMP  (cytosol)
   Genes: WP_089272697.1

55. Ribonucleoside triphosphate reductase  UTP (RNTR4), EC 1.17.4.2
   Reduced thioredoxin + UTP → DUTP + H2O + Oxidized thioredoxin  (cytosol)
   Genes: WP_089271849.1

56. DUTP diphosphatase (DUTPDP), EC 3.6.1.23
   DUTP + H2O → DUMP + H+ + Diphosphate  (cytosol)
   Genes: WP_089275536.1

57. 5'-nucleotidase (dUMP) (NTD1), EC 3.1.3.89
   DUMP + H2O → Deoxyuridine + Phosphate  (cytosol)
   Genes: WP_089273171.1 or WP_089273810.1

58. Thymidylate synthase (TMDS), EC 2.1.1.45
   DUMP + 5,10-Methylenetetrahydrofolate → 7,8-Dihydrofolate + DTMP  (cytosol)
   Genes: WP_089272627.1

59. DTMP kinase (DTMPK), EC 2.7.4.9
   ATP + DTMP ⇌ ADP + DTDP  (cytosol)
   Genes: WP_089273167.1

60. Nucleoside-diphosphate kinase (ATP:dTDP) (NDPK4), EC 2.7.4.6
   ATP + DTDP ⇌ ADP + DTTP  (cytosol)
   Genes: WP_089275527.1 or WP_089275546.1

61. Nucleoside triphosphate pyrophosphorylase (dttp) (NTPP7), EC 3.6.1.19
   DTTP + H2O → DTMP + H+ + Diphosphate  (cytosol)
   Genes: WP_089272697.1

62. 5'-nucleotidase (dTMP) (NTD5), EC 3.1.3.89
   DTMP + H2O → Phosphate + Thymidine  (cytosol)
   Genes: WP_089273171.1 or WP_089273810.1

63. Thymidine kinase (ATP:thymidine) (TMDK1), EC 2.7.1.21
   ATP + Thymidine → ADP + DTMP + H+  (cytosol)

64. Uridylate kinase (dUMP) (URIDK2r), EC 2.7.4.9
   ATP + DUMP ⇌ ADP + DUDP  (cytosol)
   Genes: WP_089272098.1

65. Nucleoside-diphosphate kinase (ATP:dUDP) (NDPK6), EC 2.7.4.6
   ATP + DUDP ⇌ ADP + DUTP  (cytosol)
   Genes: WP_089275527.1 or WP_089275546.1

66. Nicotinate-nucleotide adenylyltransferase (NNATr), EC 2.7.7.18
   ATP + H+ + Nicotinate D-ribonucleotide ⇌ Deamino-NAD+ + Diphosphate  (cytosol)
   Genes: WP_089274517.1

67. 5'-nucleotidase (CMP) (NTD4), EC 3.1.3.91
   CMP + H2O → Cytidine + Phosphate  (cytosol)
   Genes: WP_089273171.1 or WP_089273810.1

68. 5'-nucleotidase (AMP) (NTD7), EC 3.1.3.5
   AMP + H2O → Adenosine + Phosphate  (cytosol)
   Genes: WP_089273171.1 or WP_089273810.1

69. Adenosine kinase (ADNK1), EC 2.7.1.74
   Adenosine + ATP → ADP + AMP + H+  (cytosol)
   Genes: WP_089275546.1 or WP_089275608.1

70. Nucleoside-triphosphatase (GTP) (NTP3), EC 3.6.5.6
   GTP + H2O → GDP + H+ + Phosphate  (cytosol)
   Genes: WP_089271211.1

71. Nucleoside triphosphate pyrophosphorylase (gtp) (NTPP2), EC 3.6.1.8
   GTP + H2O → GMP + H+ + Diphosphate  (cytosol)
   Genes: WP_089272231.1 or WP_089272697.1

72. Nucleoside triphosphate pyrophosphorylase (atp) (NTPP6), EC 3.6.1.8
   ATP + H2O → AMP + H+ + Diphosphate  (cytosol)
   Genes: WP_089272697.1

73. Pyruvate kinase(2) (PYK2), EC 2.7.1.40
   H+ + Phosphoenolpyruvate + UDP → Pyruvate + UTP  (cytosol)
   Genes: WP_089272440.1

74. Pyruvate kinase(3) (PYK3), EC 2.7.1.40
   GDP + H+ + Phosphoenolpyruvate → GTP + Pyruvate  (cytosol)
   Genes: WP_089272440.1

75. Ribonucleoside-diphosphate reductase (ADP) (RNDR1), EC 1.17.4.1
   ADP + Reduced thioredoxin → DADP + H2O + Oxidized thioredoxin  (cytosol)
   Genes: WP_089271035.1 or WP_089275104.1 or WP_089275357.1

76. Deoxyadenylate kinase (DADK), EC 2.7.4.3
   ATP + DAMP ⇌ ADP + DADP  (cytosol)
   Genes: WP_089273228.1 or WP_089275546.1

77. Nucleoside-diphosphate kinase (ATP:dADP) (NDPK8), EC 2.7.4.6
   ATP + DADP ⇌ ADP + DATP  (cytosol)
   Genes: WP_089275527.1 or WP_089275546.1

78. DATP amine hydrolysis (spontaneous) (DATPHs)
   DATP + H+ + H2O → DITP + Ammonium  (cytosol)
   Genes: none (spontaneous)

79. Nucleoside triphosphate pyrophosphorylase (ditp) (NTPP10), EC 3.6.1.66
   DITP + H2O → DIMP + H+ + Diphosphate  (cytosol)
   Genes: WP_089271903.1

80. 5'-nucleotidase (dIMP) (NTD12)
   DIMP + H2O → Deoxyinosine + Phosphate  (cytosol)

81. Nucleoside triphosphate pyrophosphorylase (datp) (NTPP5), EC 3.6.1.19
   DATP + H2O → DAMP + H+ + Diphosphate  (cytosol)
   Genes: WP_089272697.1

82. 5'-nucleotidase (dAMP) (NTD6), EC 3.1.3.89
   DAMP + H2O → Deoxyadenosine + Phosphate  (cytosol)
   Genes: WP_089273171.1 or WP_089273810.1

83. Ribonucleoside-diphosphate reductase (GDP) (RNDR2), EC 1.17.4.1
   GDP + Reduced thioredoxin → DGDP + H2O + Oxidized thioredoxin  (cytosol)
   Genes: WP_089271035.1 or WP_089275104.1 or WP_089275357.1

84. Deoxyguanylate kinase (dGMP:ATP) (DGK1), EC 2.7.4.8
   ATP + DGMP ⇌ ADP + DGDP  (cytosol)
   Genes: WP_089272993.1

85. Nucleoside-diphosphate kinase (ATP:dGDP) (NDPK5), EC 2.7.4.6
   ATP + DGDP ⇌ ADP + DGTP  (cytosol)
   Genes: WP_089275527.1 or WP_089275546.1

86. Nucleoside triphosphate pyrophosphorylase (dgtp) (NTPP1), EC 3.6.1.19
   DGTP + H2O → DGMP + H+ + Diphosphate  (cytosol)
   Genes: WP_089272231.1 or WP_089272697.1

87. 5'-nucleotidase (dGMP) (NTD8), EC 3.1.3.89
   DGMP + H2O → Deoxyguanosine + Phosphate  (cytosol)
   Genes: WP_089273171.1 or WP_089273810.1

88. Ribonucleoside-diphosphate reductase (UDP) (RNDR4), EC 1.17.4.1
   Reduced thioredoxin + UDP → DUDP + H2O + Oxidized thioredoxin  (cytosol)
   Genes: WP_089271035.1 or WP_089275104.1 or WP_089275357.1

89. Ribonucleoside triphosphate reductase  ATP (RNTR1), EC 1.17.4.2
   ATP + Reduced thioredoxin → DATP + H2O + Oxidized thioredoxin  (cytosol)
   Genes: WP_089271849.1

90. Ribonucleoside triphosphate reductase  GTP (RNTR2), EC 1.17.4.2
   GTP + Reduced thioredoxin → DGTP + H2O + Oxidized thioredoxin  (cytosol)
   Genes: WP_089271849.1

Genes: WP_089275546.1, WP_089271279.1, WP_089274601.1, WP_089275608.1, WP_089272231.1, WP_089274322.1, WP_089275462.1, WP_089275517.1, WP_089275443.1, WP_089275630.1, WP_089272213.1, WP_089273192.1, WP_089271879.1, WP_089273228.1, WP_089272993.1, WP_089271237.1, WP_089271869.1, WP_089272038.1, WP_089272261.1, WP_089272592.1, WP_089273194.1, WP_089273268.1, WP_089273588.1, WP_089273952.1, WP_089274010.1, WP_089274302.1, WP_089274742.1, WP_089274935.1, WP_089273167.1, WP_089271326.1, WP_089275536.1, WP_089274464.1, WP_089275478.1, WP_089274561.1, WP_089272128.1, WP_089272500.1, WP_089275527.1, WP_089274517.1, WP_089273171.1, WP_089273810.1, WP_089271211.1, WP_089272697.1, WP_089271903.1, WP_089274833.1, WP_089274619.1, WP_089272440.1, WP_089271035.1, WP_089275104.1, WP_089275357.1, WP_089271849.1, WP_089272627.1, WP_089272098.1, WP_089272524.1, WP_089272588.1